Organism: Mus musculus (translated from human by orthology)
Evidence: text mining, prediction, high-throughput screens or automatic expansion of pathway diagrams; not curated as such by hand

Text-mined or predicted regulation:
Transcription factors without a cited paper, each regulates transcription of [this gene product]: Cebpa, Ctcf, E2f1, Egr1, Esr1, Ets1, Foxa1, Foxp1, Gata3, Mitf, Spi1, Tfap2c, Vdr [PAZAR, DoRothEA confidence D]; Prdm1 [ReMap, DoRothEA confidence D]; Stat1 [ARACNe-GTEx, PAZAR, DoRothEA confidence D]

Target: Prps1
Identifier: Q9D7G0
Protein name: Ribose-phosphate pyrophosphokinase 1